Organism: Dermatophilus congolensis. Proteins placed by automatic annotation (unreviewed entries).

Sub-pathway: L-proline from L-glutamate 5-semialdehyde
Step 1 of 1: pyrroline-5-carboxylate reductase (EC 1.5.1.2). Genes: proC (SAMEA4475696_00675, A0A239VC28)
  L-proline + NADP(+) = (S)-1-pyrroline-5-carboxylate + NADPH + 2 H(+) [RHEA:14109]
  L-proline + NAD(+) = (S)-1-pyrroline-5-carboxylate + NADH + 2 H(+) [RHEA:14105]

Not placed at a step:
Other members. Genes: rocD2 (SAMEA4475696_01447, A0A239VKM1)

Pathway: L-proline biosynthesis (amino-acid biosynthesis) in Dermatophilus congolensis.
